Organism: Rathayibacter oskolensis. Proteins placed by automatic annotation (unreviewed entries).

Sub-pathway: UDP from UMP (UMPK route)
Step 1 of 1: UMP kinase (EC 2.7.4.22). Genes: pyrH (SAMN06295885_1298, A0A1X7NGX7)
  UMP + ATP = UDP + ADP [RHEA:24400]

Sub-pathway: CTP from UDP
Step 2 of 2: CTP synthase (glutamine hydrolyzing) (EC 6.3.4.2). Genes: pyrG (SAMN06295885_1832, A0A1X7NSQ4)
  UTP + L-glutamine + ATP + H2O = CTP + L-glutamate + ADP + phosphate + 2 H(+) [RHEA:26426]
  UTP + NH4(+) + ATP = CTP + ADP + phosphate + 2 H(+) [RHEA:16597]
  L-glutamine + H2O = L-glutamate + NH4(+) [RHEA:15889]

Pathway: CTP biosynthesis via de novo pathway (pyrimidine metabolism) in Rathayibacter oskolensis.
